Organism: Flintibacter hominis. Proteins placed by automatic annotation (unreviewed entries).

Sub-pathway: FAD from FMN
Step 1 of 1: FAD synthase (EC 2.7.7.2); riboflavin kinase (EC 2.7.1.26). Genes: ribF (H8S11_03215, A0A8J6J7C3)
  FMN + ATP + H(+) = FAD + diphosphate [RHEA:17237]
  riboflavin + ATP = FMN + ADP + H(+) [RHEA:14357]

Pathway: FAD biosynthesis (cofactor biosynthesis) in Flintibacter hominis.
